Severe drought

Organism: Corchorus capsularis
Source: Plant Reactome R-CCP-9928831

Inferred computationally, by protein orthology, from the curated rice pathway; names of forms and residue numbers follow that pathway's proteins.

Part of: Flowering under drought stress

Steps (the source gives no order; links and order are inferred where one step's product is used by another):

Step 1: Expression of RCN1
Outputs: Homologues of RCN1
Location: nucleoplasm
Where:
  Homologues of RCN1 = any of CCACVL1_30972, CCACVL1_12042
Leads to: step 2

Step 2: Translocation of RCN1
Equation: Homologues of RCN1 [nucleoplasm] → Homologues of RCN1 [cytosol]
Leads to: step 3

Step 3: Formation of RCN:14-3-3 tetramer
Equation: 2 CCACVL1_13149 + 2 Homologues of RCN1 → RCN:14-3-3 tetramer
Location: cytosol
Where:
  RCN:14-3-3 tetramer = complex of 2 CCACVL1_13149, 2 Homologues of RCN1
Leads to: step 4

Step 4: Translocation of RCN:14-3-3 tetramer
Equation: RCN:14-3-3 tetramer [cytosol] → RCN:14-3-3 tetramer [nucleoplasm]

Step 5: Expression of ABF1
Outputs: Homologues of ABF1
Location: nucleoplasm
Where:
  Homologues of ABF1 = any of CCACVL1_13276, CCACVL1_27487

Members (5): CCACVL1_12042, CCACVL1_13149, CCACVL1_13276, CCACVL1_27487, CCACVL1_30972